EMBL GEMs Methyloversatilis thermotolerans 3t: NAD Metabolism
Organism: Methyloversatilis thermotolerans 3t
4 reactions and 3 genes.
The model file names no subsystems; reactions are grouped by the subsystem or pathway that their identifiers have in BiGG, VMH, KEGG or MetaCyc, so a group may be only a fragment of its pathway.

reaction | equation | compartment | EC | gene rule | PMID
NADS2: Nicotinate-mononucleotide adenylyltransferase | ATP + Deamino-NAD+ + L-Glutamine + H2O → AMP + L-Glutamate + H+ + Nicotinamide adenine dinucleotide + Diphosphate | cytosol | 6.3.5.1 | WP_018411296.1 | -
NMNHYD: Nicotinamide ribonucleotide phosphohydrolase | H2O + NMN → Phosphate + N Ribosylnicotinamide C11H15N2O5 | cytosol | 3.1.3.5 | WP_018412359.1 or WP_026224400.1 | -
NP1: Nucleotide phosphatase | H+ + Nicotinate + Alpha-D-Ribose 1-phosphate → Phosphate + Nicotinate D-ribonucleoside | cytosol | 2.4.2.1 | - | -
NICRNS: Nicotinate D-ribonucleotide synthase (ATP) | ATP + Nicotinate D-ribonucleoside → ADP + H+ + Nicotinate D-ribonucleotide | cytosol | 2.7.1.173 | WP_018412359.1 or WP_026224400.1 | -

Genes: WP_018411296.1, WP_018412359.1, WP_026224400.1